Glycolysis / Gluconeogenesis in Streptomyces nanshensis SCSIO 10429
Subsystem of EMBL GEMs Streptomyces nanshensis SCSIO 10429, a genome-scale metabolic model of Streptomyces nanshensis SCSIO 10429. It holds 20 reactions and 29 genes.
The model file names no subsystems; reactions are grouped by the subsystem or pathway that their identifiers have in BiGG, VMH, KEGG or MetaCyc, so a group may be only a fragment of its pathway.

- Ethanol + NADP+ <-> Acetaldehyde + H+ + NADPH in the cytosol. Alcohol dehydrogenase (ethanol, NADP) (EC 1.1.1.1, 1.1.1.184, 1.1.1.2), encoded by WP_070020672.1.
- D-Glycerate 2-phosphate <-> H2O + Phosphoenolpyruvate in the cytosol. Enolase (EC 4.2.1.11), encoded by WP_070016579.1 or WP_070019940.1.
- ADP + H+ + Phosphoenolpyruvate -> ATP + Pyruvate in the cytosol. Pyruvate kinase (EC 2.7.1.40), encoded by WP_070016345.1 or WP_070018645.1.
- L-Lactate + NAD+ <-> H+ + NADH + Pyruvate in the cytosol. L-lactate dehydrogenase (EC 1.1.1.27), encoded by WP_079131761.1.
- ATP + H2O + Pyruvate -> AMP + 2 H+ + Phosphoenolpyruvate + Phosphate in the cytosol. Phosphoenolpyruvate synthase (EC 2.7.9.2), encoded by WP_070019244.1.
- D-Fructose 1,6-bisphosphate <-> Dihydroxyacetone phosphate + Glyceraldehyde 3-phosphate in the cytosol. Fructose-bisphosphate aldolase (EC 4.1.2.13), encoded by WP_070018263.1 or WP_070020030.1.
- Dihydroxyacetone phosphate <-> Glyceraldehyde 3-phosphate in the cytosol. Triose-phosphate isomerase (EC 5.3.1.1), encoded by WP_070015108.1 or WP_070015109.1.
- Glyceraldehyde 3-phosphate + NAD+ + Phosphate <-> 3-Phospho-D-glyceroyl phosphate + H+ + NADH in the cytosol. Glyceraldehyde-3-phosphate dehydrogenase (EC 1.2.1.59), encoded by WP_070015110.1.
- 3-Phospho-D-glycerate + ATP <-> 3-Phospho-D-glyceroyl phosphate + ADP in the cytosol. Phosphoglycerate kinase (EC 2.7.2.3), encoded by WP_070015109.1.
- D-Fructose 1,6-bisphosphate + H2O -> D-Fructose 6-phosphate + Phosphate in the cytosol. Fructose-bisphosphatase (EC 3.1.3.11), encoded by WP_070015750.1 or WP_070016193.1 or WP_070017098.1.
- D-Glucose 6-phosphate <-> D-Fructose 6-phosphate in the cytosol. Glucose-6-phosphate isomerase (EC 5.3.1.9), encoded by WP_070015106.1.
- NAD+ + Dihydrolipolprotein -> H+ + NADH + Lipoylprotein in the cytosol. Glycine-cleavage complex (EC 1.8.1.4), encoded by WP_070016956.1 and WP_070017661.1.
- ATP + D-Glucose -> ADP + D-Glucose 6-phosphate + H+ in the cytosol. Hexokinase (D-glucose:ATP) (EC 2.7.1.2), encoded by WP_070015853.1 or WP_070017143.1 or WP_070020272.1.
- GTP + Oxaloacetate -> CO2 + GDP + Phosphoenolpyruvate in the cytosol. PEPCK re (EC 4.1.1.32), encoded by WP_070020742.1.
- D-Glycerate 2-phosphate <-> 3-Phospho-D-glycerate in the cytosol. Phosphoglycerate mutase (EC 5.4.2.12), encoded by WP_070017184.1 or WP_070017931.1 or WP_070019145.1 or WP_070020713.1.
- Glycogen -> Branching glycogen in the cytosol. 1,4-alpha-glucan branching enzyme (glycogen -> bglycogen) (EC 2.4.1.18), encoded by WP_070020211.1.
- Branching glycogen -> Glycogen in the cytosol. Glycogen debranching enzyme (bglycogen -> glycogen) (EC 2.4.1.18), encoded by WP_070019825.1.
- Glycogen + Phosphate -> D-Glucose 1-phosphate in the cytosol. Glycogen phosphorylase, no gene assigned.
- ATP + D-Glucose 1-phosphate + H+ -> ADPglucose + Diphosphate in the cytosol. Glucose-1-phosphate adenylyltransferase (EC 2.7.7.27), encoded by WP_070020532.1.
- ADPglucose -> ADP + Glycogen + H+ in the cytosol. Glycogen synthase (ADPGlc) (EC 2.4.1.21), no gene assigned.